Organism: Xiphophorus maculatus. Proteins placed by automatic annotation (unreviewed entries).

Member: diacylglycerol kinase (ATP) (EC 2.7.1.107). Genes: ENSXMAG00000000797.2 (M3ZF09), ENSXMAG00000007213.2 (M3ZYH0), ENSXMAG00000015446.2 (M4AM13)
  a 1,2-diacyl-sn-glycerol + ATP = a 1,2-diacyl-sn-glycero-3-phosphate + ADP + H(+) [RHEA:10272]
  1,2-di-(9Z-octadecenoyl)-sn-glycerol + ATP = 1,2-di-(9Z-octadecenoyl)-sn-glycero-3-phosphate + ADP + H(+) [RHEA:40327]
Member: diacylglycerol kinase (ATP) (EC 2.7.1.107). Genes: ENSXMAG00000005254.2 (A0A3B5Q2M9), ENSXMAG00000018947.2 (A0A3B5RE70)
  a 1,2-diacyl-sn-glycerol + ATP = a 1,2-diacyl-sn-glycero-3-phosphate + ADP + H(+) [RHEA:10272]
  1,2-di-(9Z-octadecenoyl)-sn-glycerol + ATP = 1,2-di-(9Z-octadecenoyl)-sn-glycero-3-phosphate + ADP + H(+) [RHEA:40327]
  1-octadecanoyl-2-(5Z,8Z,11Z,14Z-eicosatetraenoyl)-sn-glycerol + ATP = 1-octadecanoyl-2-(5Z,8Z,11Z,14Z-eicosatetraenoyl)-sn-glycero-3-phosphate + ADP + H(+) [RHEA:40323]
  1,2-didecanoyl-sn-glycerol + ATP = 1,2-didecanoyl-sn-glycero-3-phosphate + ADP + H(+) [RHEA:43428]
Member: diacylglycerol kinase (ATP) (EC 2.7.1.107); alkylglycerol kinase (EC 2.7.1.93). Genes: ENSXMAG00000006803.2 (M3ZXD1)
  a 1,2-diacyl-sn-glycerol + ATP = a 1,2-diacyl-sn-glycero-3-phosphate + ADP + H(+) [RHEA:10272]
  1,2-di-(9Z-octadecenoyl)-sn-glycerol + ATP = 1,2-di-(9Z-octadecenoyl)-sn-glycero-3-phosphate + ADP + H(+) [RHEA:40327]
  1-octadecanoyl-2-(5Z,8Z,11Z,14Z-eicosatetraenoyl)-sn-glycerol + ATP = 1-octadecanoyl-2-(5Z,8Z,11Z,14Z-eicosatetraenoyl)-sn-glycero-3-phosphate + ADP + H(+) [RHEA:40323]
  1,2-didecanoyl-sn-glycerol + ATP = 1,2-didecanoyl-sn-glycero-3-phosphate + ADP + H(+) [RHEA:43428]
  1-O-hexadecyl-sn-glycerol + ATP = 1-O-hexadecyl-sn-glycero-3-phosphate + ADP + H(+) [RHEA:41672]
  1-O-hexadecyl-2-acetyl-sn-glycerol + ATP = 1-O-hexadecyl-2-acetyl-sn-glycero-3-phosphate + ADP + H(+) [RHEA:41676]
  1-O-alkyl-2-acyl-sn-glycerol + ATP = 1-O-alkyl-2-acyl-sn-glycero-3-phosphate + ADP + H(+) [RHEA:44072]
  a 1-O-alkyl-sn-glycerol + ATP = a 1-O-alkyl-sn-glycero-3-phosphate + ADP + H(+) [RHEA:16937]
  1-O-hexadecyl-2-(9Z-octadecenoyl)-sn-glycerol + ATP = 1-O-hexadecyl-2-(9Z-octadecenoyl)-sn-glycero-3-phosphate + ADP + H(+) [RHEA:40407]
  1-O-hexadecyl-2-(5Z,8Z,11Z,14Z-eicosatetraenoyl)-sn-glycerol + ATP = 1-O-hexadecyl-2-(5Z,8Z,11Z,14Z-eicosatetraenoyl)-sn-glycero-3-phosphate + ADP + H(+) [RHEA:40403]
  1-hexadecanoyl-2-(9Z-octadecenoyl)-sn-glycerol + ATP = 1-hexadecanoyl-2-(9Z-octadecenoyl)-sn-glycero-3-phosphate + ADP + H(+) [RHEA:43416]
  1,2-di-(5Z,8Z,11Z,14Z)-eicosatetraenoyl-sn-glycerol + ATP = 1,2-di-(5Z,8Z,11Z,14Z)-eicosatetraenoyl-sn-glycero-3-phosphate + ADP + H(+) [RHEA:40351]
  1-hexadecanoyl-2-(5Z,8Z,11Z,14Z-eicosatetraenoyl)-sn-glycerol + ATP = 1-hexadecanoyl-2-(5Z,8Z,11Z,14Z-eicosatetraenoyl)-sn-glycero-3-phosphate + ADP + H(+) [RHEA:40335]
  1-eicosanoyl-2-(5Z,8Z,11Z,14Z)-eicosatetraenoyl-sn-glycerol + ATP = 1-eicosanoyl-2-(5Z,8Z,11Z,14Z)-eicosatetraenoyl-sn-glycero-3-phosphate + ADP + H(+) [RHEA:40331]
  1-(9Z-octadecenoyl)-2-hexadecanoyl-sn-glycerol + ATP = 1-(9Z)-octadecenoyl-2-hexadecanoyl-sn-glycero-3-phosphate + ADP + H(+) [RHEA:43420]
  1,2-ditetradecanoyl-sn-glycerol + ATP = 1,2-ditetradecanoyl-sn-glycero-3-phosphate + ADP + H(+) [RHEA:43444]
  1-octadecanoyl-2-(4Z,7Z,10Z,13Z,16Z,19Z-docosahexaenoyl)-sn-glycerol + ATP = 1-octadecanoyl-2-(4Z,7Z,10Z,13Z,16Z,19Z-docosahexaenoyl)-sn-glycero-3-phosphate + ADP + H(+) [RHEA:40359]
  1-octadecanoyl-2-(9Z-octadecenoyl)-sn-glycerol + ATP = 1-octadecanoyl-2-(9Z-octadecenoyl)-sn-glycero-3-phosphate + ADP + H(+) [RHEA:43424]
Member: diacylglycerol kinase (ATP) (EC 2.7.1.107); alkylglycerol kinase (EC 2.7.1.93). Genes: ENSXMAG00000011725.2 (M4ABG2)
  a 1,2-diacyl-sn-glycerol + ATP = a 1,2-diacyl-sn-glycero-3-phosphate + ADP + H(+) [RHEA:10272]
  1,2-di-(9Z-octadecenoyl)-sn-glycerol + ATP = 1,2-di-(9Z-octadecenoyl)-sn-glycero-3-phosphate + ADP + H(+) [RHEA:40327]
  1-octadecanoyl-2-(5Z,8Z,11Z,14Z-eicosatetraenoyl)-sn-glycerol + ATP = 1-octadecanoyl-2-(5Z,8Z,11Z,14Z-eicosatetraenoyl)-sn-glycero-3-phosphate + ADP + H(+) [RHEA:40323]
  1,2-didecanoyl-sn-glycerol + ATP = 1,2-didecanoyl-sn-glycero-3-phosphate + ADP + H(+) [RHEA:43428]
  1-O-hexadecyl-sn-glycerol + ATP = 1-O-hexadecyl-sn-glycero-3-phosphate + ADP + H(+) [RHEA:41672]
  1-O-hexadecyl-2-acetyl-sn-glycerol + ATP = 1-O-hexadecyl-2-acetyl-sn-glycero-3-phosphate + ADP + H(+) [RHEA:41676]
  1-O-alkyl-2-acyl-sn-glycerol + ATP = 1-O-alkyl-2-acyl-sn-glycero-3-phosphate + ADP + H(+) [RHEA:44072]
  a 1-O-alkyl-sn-glycerol + ATP = a 1-O-alkyl-sn-glycero-3-phosphate + ADP + H(+) [RHEA:16937]
  1-O-hexadecyl-2-(9Z-octadecenoyl)-sn-glycerol + ATP = 1-O-hexadecyl-2-(9Z-octadecenoyl)-sn-glycero-3-phosphate + ADP + H(+) [RHEA:40407]
  1-O-hexadecyl-2-(5Z,8Z,11Z,14Z-eicosatetraenoyl)-sn-glycerol + ATP = 1-O-hexadecyl-2-(5Z,8Z,11Z,14Z-eicosatetraenoyl)-sn-glycero-3-phosphate + ADP + H(+) [RHEA:40403]
  1-hexadecanoyl-2-(9Z-octadecenoyl)-sn-glycerol + ATP = 1-hexadecanoyl-2-(9Z-octadecenoyl)-sn-glycero-3-phosphate + ADP + H(+) [RHEA:43416]
  1,2-dihexadecanoyl-sn-glycerol + ATP = 1,2-dihexadecanoyl-sn-glycero-3-phosphate + ADP + H(+) [RHEA:63324]
  2-(9Z-octadecenoyl)-glycerol + ATP = 2-(9Z-octadecenoyl)-sn-glycero-3-phosphate + ADP + H(+) [RHEA:63328]
Member: diacylglycerol kinase (ATP) (EC 2.7.1.107); ceramide kinase (EC 2.7.1.138); acylglycerol kinase (EC 2.7.1.94). Genes: ENSXMAG00000005469.2 (A0A3B5Q9L5)
  a 1,2-diacyl-sn-glycerol + ATP = a 1,2-diacyl-sn-glycero-3-phosphate + ADP + H(+) [RHEA:10272]
  1,2-di-(9Z-octadecenoyl)-sn-glycerol + ATP = 1,2-di-(9Z-octadecenoyl)-sn-glycero-3-phosphate + ADP + H(+) [RHEA:40327]
  1-hexadecanoyl-sn-glycerol + ATP = 1-hexadecanoyl-sn-glycero-3-phosphate + ADP + H(+) [RHEA:43308]
  N-(hexanoyl)sphing-4-enine + ATP = N-hexanoylsphing-4-enine 1-phosphate + ADP + H(+) [RHEA:43312]
  2-(5Z,8Z,11Z,14Z-eicosatetraenoyl)-glycerol + ATP = 2-(5Z,8Z,11Z,14Z-eicosatetraenoyl)-sn-glycero-3-phosphate + ADP + H(+) [RHEA:43316]
  an N-acylsphing-4-enine + ATP = an N-acylsphing-4-enine 1-phosphate + ADP + H(+) [RHEA:17929]
  1-(9Z-octadecenoyl)-sn-glycerol + ATP = 1-(9Z-octadecenoyl)-sn-glycero-3-phosphate + ADP + H(+) [RHEA:41079]
  a monoacylglycerol + ATP = a monoacyl-sn-glycero-3-phosphate + ADP + H(+) [RHEA:19293]
  a 2-acylglycerol + ATP = a 2-acyl-sn-glycerol 3-phosphate + ADP + H(+) [RHEA:39847]
  a 1-acyl-sn-glycerol + ATP = a 1-acyl-sn-glycero-3-phosphate + ADP + H(+) [RHEA:33747]
  1-(5Z,8Z,11Z,14Z-eicosatetraenoyl)-sn-glycerol + ATP = 1-(5Z,8Z,11Z,14Z-eicosatetraenoyl)-sn-glycero-3-phosphate + ADP + H(+) [RHEA:43328]
Member: diacylglycerol kinase (ATP) (EC 2.7.1.107); ceramide kinase (EC 2.7.1.138); acylglycerol kinase (EC 2.7.1.94). Genes: ENSXMAG00000005469.2 (A0A3B5QQS2)
  a 1,2-diacyl-sn-glycerol + ATP = a 1,2-diacyl-sn-glycero-3-phosphate + ADP + H(+) [RHEA:10272]
  1,2-di-(9Z-octadecenoyl)-sn-glycerol + ATP = 1,2-di-(9Z-octadecenoyl)-sn-glycero-3-phosphate + ADP + H(+) [RHEA:40327]
  1-hexadecanoyl-sn-glycerol + ATP = 1-hexadecanoyl-sn-glycero-3-phosphate + ADP + H(+) [RHEA:43308]
  N-(hexanoyl)sphing-4-enine + ATP = N-hexanoylsphing-4-enine 1-phosphate + ADP + H(+) [RHEA:43312]
  2-(5Z,8Z,11Z,14Z-eicosatetraenoyl)-glycerol + ATP = 2-(5Z,8Z,11Z,14Z-eicosatetraenoyl)-sn-glycero-3-phosphate + ADP + H(+) [RHEA:43316]
  a 2-acylglycerol + ATP = a 2-acyl-sn-glycerol 3-phosphate + ADP + H(+) [RHEA:39847]
  an N-acylsphing-4-enine + ATP = an N-acylsphing-4-enine 1-phosphate + ADP + H(+) [RHEA:17929]
  1-(9Z-octadecenoyl)-sn-glycerol + ATP = 1-(9Z-octadecenoyl)-sn-glycero-3-phosphate + ADP + H(+) [RHEA:41079]
  a 1-acyl-sn-glycerol + ATP = a 1-acyl-sn-glycero-3-phosphate + ADP + H(+) [RHEA:33747]
  1-(5Z,8Z,11Z,14Z-eicosatetraenoyl)-sn-glycerol + ATP = 1-(5Z,8Z,11Z,14Z-eicosatetraenoyl)-sn-glycero-3-phosphate + ADP + H(+) [RHEA:43328]
  a monoacylglycerol + ATP = a monoacyl-sn-glycero-3-phosphate + ADP + H(+) [RHEA:19293]
Member: diacylglycerol O-acyltransferase (EC 2.3.1.20); retinol O-fatty-acyltransferase (EC 2.3.1.76). Genes: ENSXMAG00000014477.2 (A0A3B5QCA1)
  1,2-di-(9Z-octadecenoyl)-sn-glycerol + hexadecanoyl-CoA = 1,2-di-(9Z)-octadecenoyl-3-hexadecanoyl-sn-glycerol + CoA [RHEA:38163]
  2,3-di-(9Z)-octadecenoyl-sn-glycerol + (9Z)-octadecenoyl-CoA = 1,2,3-tri-(9Z-octadecenoyl)-glycerol + CoA [RHEA:38439]
  an acyl-CoA + a 1,2-diacyl-sn-glycerol = a triacyl-sn-glycerol + CoA [RHEA:10868]
  all-trans-retinol + hexadecanoyl-CoA = all-trans-retinyl hexadecanoate + CoA [RHEA:38175]
  1-octadecanoyl-2-(5Z,8Z,11Z,14Z-eicosatetraenoyl)-sn-glycerol + (9Z)-octadecenoyl-CoA = 1-octadecanoyl-2-(5Z,8Z,11Z,14Z)-eicosatetraenoyl-3-(9Z)-octadecenoyl-sn-glycerol + CoA [RHEA:38307]
  1-O-(9Z-octadecyl)-3-(9Z-octadecenoyl)-glycerol + (9Z)-octadecenoyl-CoA = 1-O-(9Z-octadecenyl)-2,3-di-(9Z-octadecenoyl)glycerol + CoA [RHEA:55344]
  1-O-(9Z-octadecenyl)-glycerol + (9Z)-octadecenoyl-CoA = 1-O-(9Z-octadecyl)-3-(9Z-octadecenoyl)-glycerol + CoA [RHEA:55340]
  1,3-di-(9Z-octadecenoyl)-glycerol + (9Z)-octadecenoyl-CoA = 1,2,3-tri-(9Z-octadecenoyl)-glycerol + CoA [RHEA:38435]
  13-cis-retinol + hexadecanoyl-CoA = 13-cis-retinyl hexadecanoate + CoA [RHEA:55296]
  2-(9Z-octadecenoyl)-glycerol + hexadecanoyl-CoA = 1-hexadecanoyl-2-(9Z-octadecenoyl)-sn-glycerol + CoA [RHEA:38071]
  all-trans-retinol + an acyl-CoA = an all-trans-retinyl ester + CoA [RHEA:11488]
  1,2-di-(9Z-octadecenoyl)-sn-glycerol + (9Z)-octadecenoyl-CoA = 1,2,3-tri-(9Z-octadecenoyl)-glycerol + CoA [RHEA:38219]
  1,2-di-(9Z-octadecenoyl)-glycerol + (9Z)-octadecenoate + H(+) = 1,2,3-tri-(9Z-octadecenoyl)-glycerol + H2O [RHEA:38379]
  hexadecane-1,2-diol + 2 hexadecanoyl-CoA = 1,2-O,O-dihexadecanoyl-1,2-hexadecanediol + 2 CoA [RHEA:38211]
  2-(9Z-octadecenoyl)-glycerol + (9Z)-octadecenoyl-CoA = 1,2-di-(9Z-octadecenoyl)-sn-glycerol + CoA [RHEA:37911]
  1-(9Z-octadecenoyl)-glycerol + (9Z)-octadecenoyl-CoA = 1,2-di-(9Z-octadecenoyl)-glycerol + CoA [RHEA:37915]
  hexadecan-1-ol + hexadecanoyl-CoA = hexadecyl hexadecanoate + CoA [RHEA:38167]
  hexadecane-1,2-diol + hexadecanoyl-CoA = 2-hydroxyhexadecyl hexadecanoate + CoA [RHEA:38171]
Member: retinol O-fatty-acyltransferase (EC 2.3.1.76); diacylglycerol O-acyltransferase (EC 2.3.1.20). Genes: ENSXMAG00000015366.2 (M4ALS7)
  1,2-di-(9Z-octadecenoyl)-sn-glycerol + (9Z)-octadecenoyl-CoA = 1,2,3-tri-(9Z-octadecenoyl)-glycerol + CoA [RHEA:38219]
  hexadecan-1-ol + hexadecanoyl-CoA = hexadecyl hexadecanoate + CoA [RHEA:38167]
  2-(9Z-octadecenoyl)-glycerol + hexadecanoyl-CoA = 1-hexadecanoyl-2-(9Z-octadecenoyl)-sn-glycerol + CoA [RHEA:38071]
  13-cis-retinol + hexadecanoyl-CoA = 13-cis-retinyl hexadecanoate + CoA [RHEA:55296]
  hexadecane-1,2-diol + 2 hexadecanoyl-CoA = 1,2-O,O-dihexadecanoyl-1,2-hexadecanediol + 2 CoA [RHEA:38211]
  hexadecane-1,2-diol + hexadecanoyl-CoA = 2-hydroxyhexadecyl hexadecanoate + CoA [RHEA:38171]
  1-O-(9Z-octadecenyl)-glycerol + (9Z)-octadecenoyl-CoA = 1-O-(9Z-octadecyl)-3-(9Z-octadecenoyl)-glycerol + CoA [RHEA:55340]
  2-(9Z-octadecenoyl)-glycerol + (9Z)-octadecenoyl-CoA = 1,2-di-(9Z-octadecenoyl)-sn-glycerol + CoA [RHEA:37911]
  1-(9Z-octadecenoyl)-glycerol + (9Z)-octadecenoyl-CoA = 1,2-di-(9Z-octadecenoyl)-glycerol + CoA [RHEA:37915]
  all-trans-retinol + an acyl-CoA = an all-trans-retinyl ester + CoA [RHEA:11488]
  1,2-di-(9Z-octadecenoyl)-glycerol + (9Z)-octadecenoate + H(+) = 1,2,3-tri-(9Z-octadecenoyl)-glycerol + H2O [RHEA:38379]
  1,3-di-(9Z-octadecenoyl)-glycerol + (9Z)-octadecenoyl-CoA = 1,2,3-tri-(9Z-octadecenoyl)-glycerol + CoA [RHEA:38435]
  all-trans-retinol + hexadecanoyl-CoA = all-trans-retinyl hexadecanoate + CoA [RHEA:38175]
  an acyl-CoA + a 1,2-diacyl-sn-glycerol = a triacyl-sn-glycerol + CoA [RHEA:10868]
  1-octadecanoyl-2-(5Z,8Z,11Z,14Z-eicosatetraenoyl)-sn-glycerol + (9Z)-octadecenoyl-CoA = 1-octadecanoyl-2-(5Z,8Z,11Z,14Z)-eicosatetraenoyl-3-(9Z)-octadecenoyl-sn-glycerol + CoA [RHEA:38307]
  1,2-di-(9Z-octadecenoyl)-sn-glycerol + hexadecanoyl-CoA = 1,2-di-(9Z)-octadecenoyl-3-hexadecanoyl-sn-glycerol + CoA [RHEA:38163]
  2,3-di-(9Z)-octadecenoyl-sn-glycerol + (9Z)-octadecenoyl-CoA = 1,2,3-tri-(9Z-octadecenoyl)-glycerol + CoA [RHEA:38439]
  1-O-(9Z-octadecyl)-3-(9Z-octadecenoyl)-glycerol + (9Z)-octadecenoyl-CoA = 1-O-(9Z-octadecenyl)-2,3-di-(9Z-octadecenoyl)glycerol + CoA [RHEA:55344]
Member: diacylglycerol O-acyltransferase (EC 2.3.1.20); retinol O-fatty-acyltransferase (EC 2.3.1.76). Genes: ENSXMAG00000014477.2 (A0A3B5QK29)
  1,3-di-(9Z-octadecenoyl)-glycerol + (9Z)-octadecenoyl-CoA = 1,2,3-tri-(9Z-octadecenoyl)-glycerol + CoA [RHEA:38435]
  2,3-di-(9Z)-octadecenoyl-sn-glycerol + (9Z)-octadecenoyl-CoA = 1,2,3-tri-(9Z-octadecenoyl)-glycerol + CoA [RHEA:38439]
  1,2-di-(9Z-octadecenoyl)-sn-glycerol + hexadecanoyl-CoA = 1,2-di-(9Z)-octadecenoyl-3-hexadecanoyl-sn-glycerol + CoA [RHEA:38163]
  all-trans-retinol + hexadecanoyl-CoA = all-trans-retinyl hexadecanoate + CoA [RHEA:38175]
  an acyl-CoA + a 1,2-diacyl-sn-glycerol = a triacyl-sn-glycerol + CoA [RHEA:10868]
  1-octadecanoyl-2-(5Z,8Z,11Z,14Z-eicosatetraenoyl)-sn-glycerol + (9Z)-octadecenoyl-CoA = 1-octadecanoyl-2-(5Z,8Z,11Z,14Z)-eicosatetraenoyl-3-(9Z)-octadecenoyl-sn-glycerol + CoA [RHEA:38307]
  1-O-(9Z-octadecyl)-3-(9Z-octadecenoyl)-glycerol + (9Z)-octadecenoyl-CoA = 1-O-(9Z-octadecenyl)-2,3-di-(9Z-octadecenoyl)glycerol + CoA [RHEA:55344]
  1-O-(9Z-octadecenyl)-glycerol + (9Z)-octadecenoyl-CoA = 1-O-(9Z-octadecyl)-3-(9Z-octadecenoyl)-glycerol + CoA [RHEA:55340]
  hexadecane-1,2-diol + 2 hexadecanoyl-CoA = 1,2-O,O-dihexadecanoyl-1,2-hexadecanediol + 2 CoA [RHEA:38211]
  all-trans-retinol + an acyl-CoA = an all-trans-retinyl ester + CoA [RHEA:11488]
  2-(9Z-octadecenoyl)-glycerol + hexadecanoyl-CoA = 1-hexadecanoyl-2-(9Z-octadecenoyl)-sn-glycerol + CoA [RHEA:38071]
  1,2-di-(9Z-octadecenoyl)-glycerol + (9Z)-octadecenoate + H(+) = 1,2,3-tri-(9Z-octadecenoyl)-glycerol + H2O [RHEA:38379]
  13-cis-retinol + hexadecanoyl-CoA = 13-cis-retinyl hexadecanoate + CoA [RHEA:55296]
  2-(9Z-octadecenoyl)-glycerol + (9Z)-octadecenoyl-CoA = 1,2-di-(9Z-octadecenoyl)-sn-glycerol + CoA [RHEA:37911]
  1-(9Z-octadecenoyl)-glycerol + (9Z)-octadecenoyl-CoA = 1,2-di-(9Z-octadecenoyl)-glycerol + CoA [RHEA:37915]
  hexadecan-1-ol + hexadecanoyl-CoA = hexadecyl hexadecanoate + CoA [RHEA:38167]
  hexadecane-1,2-diol + hexadecanoyl-CoA = 2-hydroxyhexadecyl hexadecanoate + CoA [RHEA:38171]
  1,2-di-(9Z-octadecenoyl)-sn-glycerol + (9Z)-octadecenoyl-CoA = 1,2,3-tri-(9Z-octadecenoyl)-glycerol + CoA [RHEA:38219]
Member: diacylglycerol kinase (ATP) (EC 2.7.1.107). Genes: ENSXMAG00000001570.2 (M3ZHB6), ENSXMAG00000007213.2 (A0A3B5PX28)
  1,2-di-(9Z-octadecenoyl)-sn-glycerol + ATP = 1,2-di-(9Z-octadecenoyl)-sn-glycero-3-phosphate + ADP + H(+) [RHEA:40327]
  a 1,2-diacyl-sn-glycerol + ATP = a 1,2-diacyl-sn-glycero-3-phosphate + ADP + H(+) [RHEA:10272]
Member: diacylglycerol kinase (ATP) (EC 2.7.1.107); acylglycerol kinase (EC 2.7.1.94); ceramide kinase (EC 2.7.1.138). Genes: ENSXMAG00000005469.2 (A0A3B5PYR6)
  1,2-di-(9Z-octadecenoyl)-sn-glycerol + ATP = 1,2-di-(9Z-octadecenoyl)-sn-glycero-3-phosphate + ADP + H(+) [RHEA:40327]
  a 1,2-diacyl-sn-glycerol + ATP = a 1,2-diacyl-sn-glycero-3-phosphate + ADP + H(+) [RHEA:10272]
  a monoacylglycerol + ATP = a monoacyl-sn-glycero-3-phosphate + ADP + H(+) [RHEA:19293]
  a 1-acyl-sn-glycerol + ATP = a 1-acyl-sn-glycero-3-phosphate + ADP + H(+) [RHEA:33747]
  1-(5Z,8Z,11Z,14Z-eicosatetraenoyl)-sn-glycerol + ATP = 1-(5Z,8Z,11Z,14Z-eicosatetraenoyl)-sn-glycero-3-phosphate + ADP + H(+) [RHEA:43328]
  a 2-acylglycerol + ATP = a 2-acyl-sn-glycerol 3-phosphate + ADP + H(+) [RHEA:39847]
  an N-acylsphing-4-enine + ATP = an N-acylsphing-4-enine 1-phosphate + ADP + H(+) [RHEA:17929]
  1-(9Z-octadecenoyl)-sn-glycerol + ATP = 1-(9Z-octadecenoyl)-sn-glycero-3-phosphate + ADP + H(+) [RHEA:41079]
  1-hexadecanoyl-sn-glycerol + ATP = 1-hexadecanoyl-sn-glycero-3-phosphate + ADP + H(+) [RHEA:43308]
  N-(hexanoyl)sphing-4-enine + ATP = N-hexanoylsphing-4-enine 1-phosphate + ADP + H(+) [RHEA:43312]
  2-(5Z,8Z,11Z,14Z-eicosatetraenoyl)-glycerol + ATP = 2-(5Z,8Z,11Z,14Z-eicosatetraenoyl)-sn-glycero-3-phosphate + ADP + H(+) [RHEA:43316]
Member: diacylglycerol kinase (ATP) (EC 2.7.1.107); ceramide kinase (EC 2.7.1.138); acylglycerol kinase (EC 2.7.1.94). Genes: ENSXMAG00000005469.2 (M3ZTF4)
  1,2-di-(9Z-octadecenoyl)-sn-glycerol + ATP = 1,2-di-(9Z-octadecenoyl)-sn-glycero-3-phosphate + ADP + H(+) [RHEA:40327]
  a 1,2-diacyl-sn-glycerol + ATP = a 1,2-diacyl-sn-glycero-3-phosphate + ADP + H(+) [RHEA:10272]
  a 1-acyl-sn-glycerol + ATP = a 1-acyl-sn-glycero-3-phosphate + ADP + H(+) [RHEA:33747]
  1-(5Z,8Z,11Z,14Z-eicosatetraenoyl)-sn-glycerol + ATP = 1-(5Z,8Z,11Z,14Z-eicosatetraenoyl)-sn-glycero-3-phosphate + ADP + H(+) [RHEA:43328]
  1-(9Z-octadecenoyl)-sn-glycerol + ATP = 1-(9Z-octadecenoyl)-sn-glycero-3-phosphate + ADP + H(+) [RHEA:41079]
  a 2-acylglycerol + ATP = a 2-acyl-sn-glycerol 3-phosphate + ADP + H(+) [RHEA:39847]
  an N-acylsphing-4-enine + ATP = an N-acylsphing-4-enine 1-phosphate + ADP + H(+) [RHEA:17929]
  a monoacylglycerol + ATP = a monoacyl-sn-glycero-3-phosphate + ADP + H(+) [RHEA:19293]
  1-hexadecanoyl-sn-glycerol + ATP = 1-hexadecanoyl-sn-glycero-3-phosphate + ADP + H(+) [RHEA:43308]
  N-(hexanoyl)sphing-4-enine + ATP = N-hexanoylsphing-4-enine 1-phosphate + ADP + H(+) [RHEA:43312]
  2-(5Z,8Z,11Z,14Z-eicosatetraenoyl)-glycerol + ATP = 2-(5Z,8Z,11Z,14Z-eicosatetraenoyl)-sn-glycero-3-phosphate + ADP + H(+) [RHEA:43316]
Member: diacylglycerol kinase (ATP) (EC 2.7.1.107). Genes: ENSXMAG00000004330.2 (M3ZQ88), ENSXMAG00000006803.2 (A0A3B5Q775)
  1,2-di-(9Z-octadecenoyl)-sn-glycerol + ATP = 1,2-di-(9Z-octadecenoyl)-sn-glycero-3-phosphate + ADP + H(+) [RHEA:40327]
  a 1,2-diacyl-sn-glycerol + ATP = a 1,2-diacyl-sn-glycero-3-phosphate + ADP + H(+) [RHEA:10272]
  1-octadecanoyl-2-(5Z,8Z,11Z,14Z-eicosatetraenoyl)-sn-glycerol + ATP = 1-octadecanoyl-2-(5Z,8Z,11Z,14Z-eicosatetraenoyl)-sn-glycero-3-phosphate + ADP + H(+) [RHEA:40323]
Member: diacylglycerol kinase (ATP) (EC 2.7.1.107). Genes: ENSXMAG00000003548.2 (M3ZMY7), ENSXMAG00000005254.2 (M3ZSU8), ENSXMAG00000018947.2 (M4AX42)
  1,2-di-(9Z-octadecenoyl)-sn-glycerol + ATP = 1,2-di-(9Z-octadecenoyl)-sn-glycero-3-phosphate + ADP + H(+) [RHEA:40327]
  a 1,2-diacyl-sn-glycerol + ATP = a 1,2-diacyl-sn-glycero-3-phosphate + ADP + H(+) [RHEA:10272]
  1-octadecanoyl-2-(5Z,8Z,11Z,14Z-eicosatetraenoyl)-sn-glycerol + ATP = 1-octadecanoyl-2-(5Z,8Z,11Z,14Z-eicosatetraenoyl)-sn-glycero-3-phosphate + ADP + H(+) [RHEA:40323]
  1,2-didecanoyl-sn-glycerol + ATP = 1,2-didecanoyl-sn-glycero-3-phosphate + ADP + H(+) [RHEA:43428]
Member: diacylglycerol kinase (ATP) (EC 2.7.1.107); alkylglycerol kinase (EC 2.7.1.93). Genes: ENSXMAG00000006803.2 (A0A3B5QT11)
  1,2-di-(9Z-octadecenoyl)-sn-glycerol + ATP = 1,2-di-(9Z-octadecenoyl)-sn-glycero-3-phosphate + ADP + H(+) [RHEA:40327]
  a 1,2-diacyl-sn-glycerol + ATP = a 1,2-diacyl-sn-glycero-3-phosphate + ADP + H(+) [RHEA:10272]
  1-octadecanoyl-2-(5Z,8Z,11Z,14Z-eicosatetraenoyl)-sn-glycerol + ATP = 1-octadecanoyl-2-(5Z,8Z,11Z,14Z-eicosatetraenoyl)-sn-glycero-3-phosphate + ADP + H(+) [RHEA:40323]
  1,2-didecanoyl-sn-glycerol + ATP = 1,2-didecanoyl-sn-glycero-3-phosphate + ADP + H(+) [RHEA:43428]
  1-O-alkyl-2-acyl-sn-glycerol + ATP = 1-O-alkyl-2-acyl-sn-glycero-3-phosphate + ADP + H(+) [RHEA:44072]
  a 1-O-alkyl-sn-glycerol + ATP = a 1-O-alkyl-sn-glycero-3-phosphate + ADP + H(+) [RHEA:16937]
  1-O-hexadecyl-sn-glycerol + ATP = 1-O-hexadecyl-sn-glycero-3-phosphate + ADP + H(+) [RHEA:41672]
  1-O-hexadecyl-2-acetyl-sn-glycerol + ATP = 1-O-hexadecyl-2-acetyl-sn-glycero-3-phosphate + ADP + H(+) [RHEA:41676]
  1-O-hexadecyl-2-(5Z,8Z,11Z,14Z-eicosatetraenoyl)-sn-glycerol + ATP = 1-O-hexadecyl-2-(5Z,8Z,11Z,14Z-eicosatetraenoyl)-sn-glycero-3-phosphate + ADP + H(+) [RHEA:40403]
  1-hexadecanoyl-2-(9Z-octadecenoyl)-sn-glycerol + ATP = 1-hexadecanoyl-2-(9Z-octadecenoyl)-sn-glycero-3-phosphate + ADP + H(+) [RHEA:43416]
  1-O-hexadecyl-2-(9Z-octadecenoyl)-sn-glycerol + ATP = 1-O-hexadecyl-2-(9Z-octadecenoyl)-sn-glycero-3-phosphate + ADP + H(+) [RHEA:40407]
  1-hexadecanoyl-2-(5Z,8Z,11Z,14Z-eicosatetraenoyl)-sn-glycerol + ATP = 1-hexadecanoyl-2-(5Z,8Z,11Z,14Z-eicosatetraenoyl)-sn-glycero-3-phosphate + ADP + H(+) [RHEA:40335]
  1-eicosanoyl-2-(5Z,8Z,11Z,14Z)-eicosatetraenoyl-sn-glycerol + ATP = 1-eicosanoyl-2-(5Z,8Z,11Z,14Z)-eicosatetraenoyl-sn-glycero-3-phosphate + ADP + H(+) [RHEA:40331]
  1,2-di-(5Z,8Z,11Z,14Z)-eicosatetraenoyl-sn-glycerol + ATP = 1,2-di-(5Z,8Z,11Z,14Z)-eicosatetraenoyl-sn-glycero-3-phosphate + ADP + H(+) [RHEA:40351]
  1-octadecanoyl-2-(9Z-octadecenoyl)-sn-glycerol + ATP = 1-octadecanoyl-2-(9Z-octadecenoyl)-sn-glycero-3-phosphate + ADP + H(+) [RHEA:43424]
  1-octadecanoyl-2-(4Z,7Z,10Z,13Z,16Z,19Z-docosahexaenoyl)-sn-glycerol + ATP = 1-octadecanoyl-2-(4Z,7Z,10Z,13Z,16Z,19Z-docosahexaenoyl)-sn-glycero-3-phosphate + ADP + H(+) [RHEA:40359]
  1,2-ditetradecanoyl-sn-glycerol + ATP = 1,2-ditetradecanoyl-sn-glycero-3-phosphate + ADP + H(+) [RHEA:43444]
  1-(9Z-octadecenoyl)-2-hexadecanoyl-sn-glycerol + ATP = 1-(9Z)-octadecenoyl-2-hexadecanoyl-sn-glycero-3-phosphate + ADP + H(+) [RHEA:43420]
Member: diacylglycerol kinase (ATP) (EC 2.7.1.107); alkylglycerol kinase (EC 2.7.1.93). Genes: ENSXMAG00000006803.2 (A0A3B5QA74)
  1,2-di-(9Z-octadecenoyl)-sn-glycerol + ATP = 1,2-di-(9Z-octadecenoyl)-sn-glycero-3-phosphate + ADP + H(+) [RHEA:40327]
  a 1,2-diacyl-sn-glycerol + ATP = a 1,2-diacyl-sn-glycero-3-phosphate + ADP + H(+) [RHEA:10272]
  1-octadecanoyl-2-(5Z,8Z,11Z,14Z-eicosatetraenoyl)-sn-glycerol + ATP = 1-octadecanoyl-2-(5Z,8Z,11Z,14Z-eicosatetraenoyl)-sn-glycero-3-phosphate + ADP + H(+) [RHEA:40323]
  1,2-didecanoyl-sn-glycerol + ATP = 1,2-didecanoyl-sn-glycero-3-phosphate + ADP + H(+) [RHEA:43428]
  1-O-alkyl-2-acyl-sn-glycerol + ATP = 1-O-alkyl-2-acyl-sn-glycero-3-phosphate + ADP + H(+) [RHEA:44072]
  1-O-hexadecyl-2-acetyl-sn-glycerol + ATP = 1-O-hexadecyl-2-acetyl-sn-glycero-3-phosphate + ADP + H(+) [RHEA:41676]
  a 1-O-alkyl-sn-glycerol + ATP = a 1-O-alkyl-sn-glycero-3-phosphate + ADP + H(+) [RHEA:16937]
  1-O-hexadecyl-sn-glycerol + ATP = 1-O-hexadecyl-sn-glycero-3-phosphate + ADP + H(+) [RHEA:41672]
  1-O-hexadecyl-2-(5Z,8Z,11Z,14Z-eicosatetraenoyl)-sn-glycerol + ATP = 1-O-hexadecyl-2-(5Z,8Z,11Z,14Z-eicosatetraenoyl)-sn-glycero-3-phosphate + ADP + H(+) [RHEA:40403]
  1-hexadecanoyl-2-(9Z-octadecenoyl)-sn-glycerol + ATP = 1-hexadecanoyl-2-(9Z-octadecenoyl)-sn-glycero-3-phosphate + ADP + H(+) [RHEA:43416]
  1-O-hexadecyl-2-(9Z-octadecenoyl)-sn-glycerol + ATP = 1-O-hexadecyl-2-(9Z-octadecenoyl)-sn-glycero-3-phosphate + ADP + H(+) [RHEA:40407]
  1-hexadecanoyl-2-(5Z,8Z,11Z,14Z-eicosatetraenoyl)-sn-glycerol + ATP = 1-hexadecanoyl-2-(5Z,8Z,11Z,14Z-eicosatetraenoyl)-sn-glycero-3-phosphate + ADP + H(+) [RHEA:40335]
  1-eicosanoyl-2-(5Z,8Z,11Z,14Z)-eicosatetraenoyl-sn-glycerol + ATP = 1-eicosanoyl-2-(5Z,8Z,11Z,14Z)-eicosatetraenoyl-sn-glycero-3-phosphate + ADP + H(+) [RHEA:40331]
  1,2-di-(5Z,8Z,11Z,14Z)-eicosatetraenoyl-sn-glycerol + ATP = 1,2-di-(5Z,8Z,11Z,14Z)-eicosatetraenoyl-sn-glycero-3-phosphate + ADP + H(+) [RHEA:40351]
  1-octadecanoyl-2-(9Z-octadecenoyl)-sn-glycerol + ATP = 1-octadecanoyl-2-(9Z-octadecenoyl)-sn-glycero-3-phosphate + ADP + H(+) [RHEA:43424]
  1-octadecanoyl-2-(4Z,7Z,10Z,13Z,16Z,19Z-docosahexaenoyl)-sn-glycerol + ATP = 1-octadecanoyl-2-(4Z,7Z,10Z,13Z,16Z,19Z-docosahexaenoyl)-sn-glycero-3-phosphate + ADP + H(+) [RHEA:40359]
  1-(9Z-octadecenoyl)-2-hexadecanoyl-sn-glycerol + ATP = 1-(9Z)-octadecenoyl-2-hexadecanoyl-sn-glycero-3-phosphate + ADP + H(+) [RHEA:43420]
  1,2-ditetradecanoyl-sn-glycerol + ATP = 1,2-ditetradecanoyl-sn-glycero-3-phosphate + ADP + H(+) [RHEA:43444]
Member: diacylglycerol kinase (ATP) (EC 2.7.1.107). Genes: ENSXMAG00000017923.2 (M4AU17)
  1,2-di-(9Z-octadecenoyl)-sn-glycerol + ATP = 1,2-di-(9Z-octadecenoyl)-sn-glycero-3-phosphate + ADP + H(+) [RHEA:40327]
  a 1,2-diacyl-sn-glycerol + ATP = a 1,2-diacyl-sn-glycero-3-phosphate + ADP + H(+) [RHEA:10272]
  1-octadecanoyl-2-(9Z,12Z)-octadecadienoyl-sn-glycerol + ATP = 1-octadecanoyl-2-(9Z,12Z-octadecadienoyl)-sn-glycero-3-phosphate + ADP + H(+) [RHEA:40339]
  1-eicosanoyl-2-(5Z,8Z,11Z,14Z)-eicosatetraenoyl-sn-glycerol + ATP = 1-eicosanoyl-2-(5Z,8Z,11Z,14Z)-eicosatetraenoyl-sn-glycero-3-phosphate + ADP + H(+) [RHEA:40331]
  1-hexadecanoyl-2-(5Z,8Z,11Z,14Z-eicosatetraenoyl)-sn-glycerol + ATP = 1-hexadecanoyl-2-(5Z,8Z,11Z,14Z-eicosatetraenoyl)-sn-glycero-3-phosphate + ADP + H(+) [RHEA:40335]
  1,2-di-(5Z,8Z,11Z,14Z)-eicosatetraenoyl-sn-glycerol + ATP = 1,2-di-(5Z,8Z,11Z,14Z)-eicosatetraenoyl-sn-glycero-3-phosphate + ADP + H(+) [RHEA:40351]
  1,2-di-(9Z,12Z-octadecadienoyl)-sn-glycerol + ATP = 1,2-di-(9Z,12Z-octadecadienoyl)-sn-glycero-3-phosphate + ADP + H(+) [RHEA:40355]
Member: diacylglycerol kinase (ATP) (EC 2.7.1.107). Genes: ENSXMAG00000017923.2 (A0A3B5PN91)
  1,2-di-(9Z-octadecenoyl)-sn-glycerol + ATP = 1,2-di-(9Z-octadecenoyl)-sn-glycero-3-phosphate + ADP + H(+) [RHEA:40327]
  a 1,2-diacyl-sn-glycerol + ATP = a 1,2-diacyl-sn-glycero-3-phosphate + ADP + H(+) [RHEA:10272]
  1-octadecanoyl-2-(9Z,12Z)-octadecadienoyl-sn-glycerol + ATP = 1-octadecanoyl-2-(9Z,12Z-octadecadienoyl)-sn-glycero-3-phosphate + ADP + H(+) [RHEA:40339]
  1-hexadecanoyl-2-(5Z,8Z,11Z,14Z-eicosatetraenoyl)-sn-glycerol + ATP = 1-hexadecanoyl-2-(5Z,8Z,11Z,14Z-eicosatetraenoyl)-sn-glycero-3-phosphate + ADP + H(+) [RHEA:40335]
  1-eicosanoyl-2-(5Z,8Z,11Z,14Z)-eicosatetraenoyl-sn-glycerol + ATP = 1-eicosanoyl-2-(5Z,8Z,11Z,14Z)-eicosatetraenoyl-sn-glycero-3-phosphate + ADP + H(+) [RHEA:40331]
  1,2-di-(5Z,8Z,11Z,14Z)-eicosatetraenoyl-sn-glycerol + ATP = 1,2-di-(5Z,8Z,11Z,14Z)-eicosatetraenoyl-sn-glycero-3-phosphate + ADP + H(+) [RHEA:40351]
  1,2-di-(9Z,12Z-octadecadienoyl)-sn-glycerol + ATP = 1,2-di-(9Z,12Z-octadecadienoyl)-sn-glycero-3-phosphate + ADP + H(+) [RHEA:40355]
Member: diacylglycerol kinase (ATP) (EC 2.7.1.107); alkylglycerol kinase (EC 2.7.1.93). Genes: ENSXMAG00000011725.2 (A0A3B5QGZ7)
  1,2-di-(9Z-octadecenoyl)-sn-glycerol + ATP = 1,2-di-(9Z-octadecenoyl)-sn-glycero-3-phosphate + ADP + H(+) [RHEA:40327]
  a 1,2-diacyl-sn-glycerol + ATP = a 1,2-diacyl-sn-glycero-3-phosphate + ADP + H(+) [RHEA:10272]
  1-O-hexadecyl-sn-glycerol + ATP = 1-O-hexadecyl-sn-glycero-3-phosphate + ADP + H(+) [RHEA:41672]
  a 1-O-alkyl-sn-glycerol + ATP = a 1-O-alkyl-sn-glycero-3-phosphate + ADP + H(+) [RHEA:16937]
  1-O-hexadecyl-2-acetyl-sn-glycerol + ATP = 1-O-hexadecyl-2-acetyl-sn-glycero-3-phosphate + ADP + H(+) [RHEA:41676]
  1-O-alkyl-2-acyl-sn-glycerol + ATP = 1-O-alkyl-2-acyl-sn-glycero-3-phosphate + ADP + H(+) [RHEA:44072]
  1-O-hexadecyl-2-(9Z-octadecenoyl)-sn-glycerol + ATP = 1-O-hexadecyl-2-(9Z-octadecenoyl)-sn-glycero-3-phosphate + ADP + H(+) [RHEA:40407]
  1-O-hexadecyl-2-(5Z,8Z,11Z,14Z-eicosatetraenoyl)-sn-glycerol + ATP = 1-O-hexadecyl-2-(5Z,8Z,11Z,14Z-eicosatetraenoyl)-sn-glycero-3-phosphate + ADP + H(+) [RHEA:40403]
  1-hexadecanoyl-2-(9Z-octadecenoyl)-sn-glycerol + ATP = 1-hexadecanoyl-2-(9Z-octadecenoyl)-sn-glycero-3-phosphate + ADP + H(+) [RHEA:43416]
  2-(9Z-octadecenoyl)-glycerol + ATP = 2-(9Z-octadecenoyl)-sn-glycero-3-phosphate + ADP + H(+) [RHEA:63328]
  1,2-dihexadecanoyl-sn-glycerol + ATP = 1,2-dihexadecanoyl-sn-glycero-3-phosphate + ADP + H(+) [RHEA:63324]

Pathway: glycerolipid metabolism (lipid metabolism) in Xiphophorus maculatus.
